Tetrahydrofolate interconversion in Acetobacter tropicalis

Class: One-carbon metabolism. Proteins placed by automatic annotation (unreviewed entries).

Member: glycine hydroxymethyltransferase (EC 2.1.2.1); D-alanine 2-hydroxymethyltransferase (EC 2.1.2.7). Genes: glyA (AtDm6_2083, A0A095B1L8)
  (6R)-5,10-methylene-5,6,7,8-tetrahydrofolate + glycine + H2O = (6S)-5,6,7,8-tetrahydrofolate + L-serine [RHEA:15481]
  (6R)-5,10-methylene-5,6,7,8-tetrahydrofolate + D-alanine + H2O = 2-methylserine + (6S)-5,6,7,8-tetrahydrofolate [RHEA:10064]
Member: methylenetetrahydrofolate dehydrogenase (NADP(+)) (EC 1.5.1.5); methenyltetrahydrofolate cyclohydrolase (EC 3.5.4.9). Genes: folD (AtDm6_3536, A0A094YHH8)
  (6R)-5,10-methylene-5,6,7,8-tetrahydrofolate + NADP(+) = (6R)-5,10-methenyltetrahydrofolate + NADPH [RHEA:22812]
  (6R)-5,10-methenyltetrahydrofolate + H2O = (6R)-10-formyltetrahydrofolate + H(+) [RHEA:23700]
Other members. Genes: AtDm6_3537 (A0A095AVJ4)
